Nucleotide Salvage Pathway in Pantoea dispersa EGD AAK13
Subsystem of EMBL GEMs Pantoea dispersa EGD AAK13, a genome-scale metabolic model of Pantoea dispersa EGD AAK13. It holds 143 reactions and 98 genes.
The model file names no subsystems; reactions are grouped by the subsystem or pathway that their identifiers have in BiGG, VMH, KEGG or MetaCyc, so a group may be only a fragment of its pathway.

1. 2',3'-cyclic-nucleotide phosphodiesterase (UMP) (periplasm) (23PDE2pp), EC 3.1.4.16
   2',3'-Cyclic UMP + H2O → 3'-UMP + H+  (periplasm)
   Genes: WP_021509745.1

2. 3'-nucleotidase (UMP) (periplasm) (3NTD2pp), EC 3.1.3.6
   3'-UMP + H2O → Phosphate + Uridine  (periplasm)
   Genes: WP_021509745.1

3. 2',3'-cyclic-nucleotide phosphodiesterase (CMP) (periplasm) (23PDE4pp), EC 3.1.4.16
   2',3'-Cyclic CMP + H2O → 3'-cmp + H+  (periplasm)
   Genes: WP_021509745.1

4. 3'-nucleotidase (CMP) (periplasm) (3NTD4pp), EC 3.1.3.6
   3'-cmp + H2O → Cytidine + Phosphate  (periplasm)
   Genes: WP_021509745.1

5. 2',3'-cyclic-nucleotide phosphodiesterase (AMP) (periplasm) (23PDE7pp), EC 3.1.4.16
   2',3'-Cyclic AMP + H2O → 3'-AMP + H+  (periplasm)
   Genes: WP_021509745.1

6. 3'-nucleotidase (AMP) (periplasm) (3NTD7pp), EC 3.1.3.6
   3'-AMP + H2O → Adenosine + Phosphate  (periplasm)
   Genes: WP_021509745.1

7. 2',3'-cyclic-nucleotide phosphodiesterase (GMP) (periplasm) (23PDE9pp), EC 3.1.4.16
   2',3'-Cyclic GMP + H2O → 3'-GMP + H+  (periplasm)
   Genes: WP_021509745.1

8. 3'-nucleotidase (GMP) (periplasm) (3NTD9pp), EC 3.1.3.6
   3'-GMP + H2O → Guanosine + Phosphate  (periplasm)
   Genes: WP_021509745.1

9. Adenylate kinase (ADK1), EC 2.7.4.3
   AMP + ATP ⇌ 2 ADP  (cytosol)
   Genes: adk

10. Adentylate kinase (GTP) (ADK3), EC 2.7.4.4
   AMP + GTP ⇌ ADP + GDP  (cytosol)
   Genes: adk

11. Adenylate cyclase (ADNCYC), EC 4.6.1.1
   ATP → CAMP + Diphosphate  (cytosol)
   Genes: K7H94_RS17605

12. 3',5'-cyclic-nucleotide phosphodiesterase (PDE1), EC 3.1.4.53
   CAMP + H2O → AMP + H+  (cytosol)
   Genes: K7H94_RS20740 or WP_021510031.1 or WP_031279421.1

13. ADPribose diphosphatase (ADPRDP), EC 3.6.1.13
   ADPribose + H2O → AMP + 2 H+ + Alpha-D-Ribose 5-phosphate  (cytosol)
   Genes: WP_021506038.1 or nudE or nudF

14. AMP nucleosidase (AMPN), EC 3.2.2.4
   AMP + H2O → Adenine + Alpha-D-Ribose 5-phosphate  (cytosol)
   Genes: K7H94_RS07445

15. Adenine phosphoribosyltransferase (ADPT), EC 2.4.2.8
   Adenine + 5-Phospho-alpha-D-ribose 1-diphosphate → AMP + Diphosphate  (cytosol)
   Genes: apt

16. Purine-nucleoside phosphorylase (Adenosine) (PUNP1), EC 2.4.2.1
   Adenosine + Phosphate ⇌ Adenine + Alpha-D-Ribose 1-phosphate  (cytosol)
   Genes: deoD

17. Purine-nucleoside phosphorylase (Deoxyadenosine) (PUNP2), EC 2.4.2.1
   Deoxyadenosine + Phosphate ⇌ 2-Deoxy-D-ribose 1-phosphate + Adenine  (cytosol)
   Genes: deoD

18. Deoxyuridine phosphorylase (DURIPP), EC 2.4.2.4
   Deoxyuridine + Phosphate ⇌ 2-Deoxy-D-ribose 1-phosphate + Uracil  (cytosol)
   Genes: deoD or WP_021507656.1

19. Purine-nucleoside phosphorylase (Deoxyguanosine) (PUNP4), EC 2.4.2.4
   Deoxyguanosine + Phosphate ⇌ 2-Deoxy-D-ribose 1-phosphate + Guanine  (cytosol)
   Genes: deoD

20. Purine-nucleoside phosphorylase (Deoxyinosine) (PUNP6), EC 2.4.2.4
   Deoxyinosine + Phosphate ⇌ 2-Deoxy-D-ribose 1-phosphate + Hypoxanthine  (cytosol)
   Genes: deoD

21. Thymidine phosphorylase (TMDPP), EC 2.4.2.4
   Phosphate + Thymidine ⇌ 2-Deoxy-D-ribose 1-phosphate + Thymine  (cytosol)
   Genes: WP_021507656.1

22. Hypoxanthine dehydrogenase (HXAND), EC 1.17.1.4
   H2O + Hypoxanthine + NAD+ → H+ + NADH + Xanthine  (cytosol)
   Genes: WP_021508806.1 or WP_040679936.1

23. Purine-nucleoside phosphorylase (Xanthosine) (PUNP7), EC 2.4.2.1
   Phosphate + Xanthosine ⇌ Alpha-D-Ribose 1-phosphate + Xanthine  (cytosol)
   Genes: deoD

24. Purine-nucleoside phosphorylase (Guanosine) (PUNP3), EC 2.4.2.15
   Guanosine + Phosphate ⇌ Guanine + Alpha-D-Ribose 1-phosphate  (cytosol)
   Genes: deoD

25. Guanine deaminase (GUAD), EC 3.5.4.3
   Guanine + H+ + H2O → Ammonium + Xanthine  (cytosol)
   Genes: WP_021506067.1

26. Xanthine dehydrogenase (XAND), EC 1.17.1.4
   H2O + NAD+ + Xanthine → H+ + NADH + Urate  (cytosol)
   Genes: WP_021508719.1 or WP_021508806.1 or WP_040679936.1

27. Xanthine phosphoribosyltransferase (XPPT), EC 2.4.2.8
   5-Phospho-alpha-D-ribose 1-diphosphate + Xanthine → Diphosphate + Xanthosine 5'-phosphate  (cytosol)
   Genes: gpt

28. 5'-nucleotidase (XMP) (NTD10), EC 3.1.3.5
   H2O + Xanthosine 5'-phosphate → Phosphate + Xanthosine  (cytosol)
   Genes: WP_021508648.1

29. Xanthosine hydrolase (XTSNH), EC 3.2.2.1
   H2O + Xanthosine → D-Ribose + Xanthine  (cytosol)
   Genes: WP_021507891.1

30. Guanine phosphoribosyltransferase (GUAPRT), EC 2.4.2.8
   Guanine + 5-Phospho-alpha-D-ribose 1-diphosphate → GMP + Diphosphate  (cytosol)
   Genes: gpt or hpt

31. Guanylate kinase (GMP:ATP) (GK1), EC 2.7.4.8
   ATP + GMP ⇌ ADP + GDP  (cytosol)
   Genes: gmk

32. 5'-nucleotidase (GMP) (NTD9), EC 3.1.3.5
   GMP + H2O → Guanosine + Phosphate  (cytosol)
   Genes: WP_021508648.1

33. Guanosine kinase (GSNK), EC 2.7.1.73
   ATP + Guanosine → ADP + GMP + H+  (cytosol)
   Genes: K7H94_RS13725

34. Purine-nucleoside phosphorylase (Inosine) (PUNP5), EC 2.4.2.15
   Inosine + Phosphate ⇌ Hypoxanthine + Alpha-D-Ribose 1-phosphate  (cytosol)
   Genes: deoD

35. Hypoxanthine phosphoribosyltransferase (Hypoxanthine) (HXPRT), EC 2.4.2.8
   Hypoxanthine + 5-Phospho-alpha-D-ribose 1-diphosphate → IMP + Diphosphate  (cytosol)
   Genes: gpt or hpt

36. 5'-nucleotidase (IMP) (NTD11), EC 3.1.3.5
   H2O + IMP → Inosine + Phosphate  (cytosol)
   Genes: WP_021508648.1

37. Inosine hydrolase (INSH), EC 3.2.2.8
   H2O + Inosine → Hypoxanthine + D-Ribose  (cytosol)
   Genes: WP_021507891.1

38. Insosine kinase (INSK), EC 2.7.1.73
   ATP + Inosine → ADP + H+ + IMP  (cytosol)
   Genes: K7H94_RS13725

39. Pyrimidine-nucleoside phosphorylase (uracil) (PYNP2r), EC 2.4.2.3
   Phosphate + Uridine ⇌ Alpha-D-Ribose 1-phosphate + Uracil  (cytosol)
   Genes: udp

40. Pyrimidine oxygenase (PYROX)
   H+ + NADH + O2 + Uracil → NAD+ + Ureidoacrylate peracid  (cytosol)
   Genes: (WP_021508284.1 and WP_021508288.1) or (WP_021508288.1 and WP_021508795.1)

41. Peroxyureidoacrylate hydrolase (URACPAH), EC 3.5.1.110
   H2O + Ureidoacrylate peracid → Carbamate + H+ + Peroxyaminoacrylate  (cytosol)
   Genes: WP_021508285.1

42. Carbamate deaminase (CBMD), EC 4.2.1.104
   Carbamate + 2 H+ → CO2 + Ammonium  (cytosol)
   Genes: none (spontaneous)

43. Peroxyaminoacrylate reductase (POAACR)
   NADH + Peroxyaminoacrylate → 3-Aminoacrylate + H2O + NAD+  (cytosol)
   Genes: rutC

44. 3-aminoacrylate hydrolase (3AMACHYD), EC 3.5.1.-
   3-Aminoacrylate + H+ + H2O → Malonate semialdehyde + Ammonium  (cytosol)
   Genes: WP_021508117.1 or WP_021508287.1

45. Malonic semialdehyde reductase (MSAR), EC 1.1.1.298
   H+ + Malonate semialdehyde + NADPH → 3-Hydroxypropanoate + NADP+  (cytosol)
   Genes: ydfG or K7H94_RS18695

46. Uracil phosphoribosyltransferase (UPPRT), EC 2.4.2.9
   5-Phospho-alpha-D-ribose 1-diphosphate + Uracil → Diphosphate + UMP  (cytosol)
   Genes: upp

47. 5'-nucleotidase (UMP) (NTD2), EC 3.1.3.5
   H2O + UMP → Phosphate + Uridine  (cytosol)
   Genes: yjjG or yigB or WP_021508648.1

48. Uridine kinase  ATPUridine (URIK1), EC 2.7.1.48
   ATP + Uridine → ADP + H+ + UMP  (cytosol)
   Genes: K7H94_RS01320

49. UMP kinase (UMPK), EC 2.7.4.4
   ATP + UMP ⇌ ADP + UDP  (cytosol)
   Genes: pyrH or cmk

50. Uridine kinase (GTP:Uridine) (URIK2), EC 2.7.1.48
   GTP + Uridine → GDP + H+ + UMP  (cytosol)
   Genes: udk or K7H94_RS01320

51. Ap4A synthetase (AP4AS), EC 2.7.7
   2 ATP + H+ → P1,P4-Bis(5'-adenosyl) tetraphosphate + Diphosphate  (cytosol)
   Genes: WP_021506681.1

52. Ap4A hydrolase (AP4AH), EC 3.6.1.41
   P1,P4-Bis(5'-adenosyl) tetraphosphate + H2O → 2 ADP + 2 H+  (cytosol)
   Genes: WP_021507589.1 or WP_021510012.1

53. ATP amine hydrolysis (spontaneous) (ATPHs), EC 3.5.4.18
   ATP + H+ + H2O → ITP + Ammonium  (cytosol)
   Genes: none (spontaneous)

54. Adentylate kinase (ITP) (ADK4)
   AMP + ITP ⇌ ADP + IDP  (cytosol)
   Genes: adk

55. Nucleoside-triphosphatase (ITP) (NTP10), EC 3.6.1.5
   H2O + ITP → H+ + IDP + Phosphate  (cytosol)
   Genes: yjjX or rsgA

56. Nucleoside triphosphate pyrophosphorylase (itp) (NTPP9), EC 3.6.1.8
   H2O + ITP → H+ + IMP + Diphosphate  (cytosol)
   Genes: K7H94_RS20735 or WP_021506625.1

57. Cytosine deaminase (CSND), EC 3.5.4.1
   Cytosine + H+ + H2O → Ammonium + Uracil  (cytosol)
   Genes: WP_021507433.1 or WP_021509779.1 or tadA

58. Cytidylate kinase (CMP) (CYTK1), EC 2.7.4.25
   ATP + CMP ⇌ ADP + CDP  (cytosol)
   Genes: cmk

59. Nucleoside-diphosphate kinase (ATP:CDP) (NDPK3), EC 2.7.4.6
   ATP + CDP ⇌ ADP + CTP  (cytosol)
   Genes: ndk or adk

60. Nucleoside-triphosphatase (CTP) (NTP5), EC 3.6.1.5
   CTP + H2O → CDP + H+ + Phosphate  (cytosol)
   Genes: rsgA

61. Ribonucleoside-diphosphate reductase (CDP) (RNDR3), EC 1.17.4.1
   CDP + Reduced thioredoxin → DCDP + H2O + Oxidized thioredoxin  (cytosol)
   Genes: trxA or trxC or (WP_021506471.1 and WP_031279347.1) or (nrdB and WP_021509231.1) or (trxA and nrdB and WP_021509231.1) or (trxC and nrdB and WP_021509231.1)

62. Cytidylate kinase (dCMP) (CYTK2), EC 2.7.4.25
   ATP + DCMP ⇌ ADP + DCDP  (cytosol)
   Genes: cmk

63. Nucleoside-diphosphate kinase (ATP:dCDP) (NDPK7), EC 2.7.4.6
   ATP + DCDP ⇌ ADP + DCTP  (cytosol)
   Genes: ndk or adk

64. DCTP deaminase (DCTPD), EC 3.5.4.13
   DCTP + H+ + H2O → DUTP + Ammonium  (cytosol)
   Genes: dcd

65. DUTP diphosphatase (DUTPDP), EC 3.6.1.23
   DUTP + H2O → DUMP + H+ + Diphosphate  (cytosol)
   Genes: K7H94_RS20735 or dut

66. 5'-nucleotidase (dUMP) (NTD1), EC 3.1.3.89
   DUMP + H2O → Deoxyuridine + Phosphate  (cytosol)
   Genes: yjjG or yigB or WP_021508648.1 or yfbR

67. Deoxyuridine kinase (ATP:Deoxyuridine) (DURIK1), EC 2.7.1.21
   ATP + Deoxyuridine → ADP + DUMP + H+  (cytosol)
   Genes: WP_021510080.1

68. Thymidylate synthase (TMDS), EC 2.1.1.45
   DUMP + 5,10-Methylenetetrahydrofolate → 7,8-Dihydrofolate + DTMP  (cytosol)
   Genes: WP_021506704.1 or WP_021509393.1

69. DTMP kinase (DTMPK), EC 2.7.4.9
   ATP + DTMP ⇌ ADP + DTDP  (cytosol)
   Genes: WP_021506401.1

70. Nucleoside-diphosphate kinase (ATP:dTDP) (NDPK4), EC 2.7.4.6
   ATP + DTDP ⇌ ADP + DTTP  (cytosol)
   Genes: ndk or adk

71. Nucleoside triphosphate pyrophosphorylase (dttp) (NTPP7), EC 3.6.1.19
   DTTP + H2O → DTMP + H+ + Diphosphate  (cytosol)
   Genes: WP_021507364.1

72. 5'-nucleotidase (dTMP) (NTD5), EC 3.1.3.89
   DTMP + H2O → Phosphate + Thymidine  (cytosol)
   Genes: yjjG or yigB or WP_021508648.1 or yfbR

73. Thymidine kinase (ATP:thymidine) (TMDK1), EC 2.7.1.21
   ATP + Thymidine → ADP + DTMP + H+  (cytosol)
   Genes: WP_021510080.1

74. Uridylate kinase (dUMP) (URIDK2r), EC 2.7.4.9
   ATP + DUMP ⇌ ADP + DUDP  (cytosol)
   Genes: pyrH

75. Nucleoside-diphosphate kinase (ATP:dUDP) (NDPK6), EC 2.7.4.6
   ATP + DUDP ⇌ ADP + DUTP  (cytosol)
   Genes: ndk or adk

76. Nucleoside triphosphate pyrophosphorylase (dctp) (NTPP3), EC 3.6.1.65
   DCTP + H2O → DCMP + H+ + Diphosphate  (cytosol)
   Genes: WP_021507364.1

77. 5'-nucleotidase (dCMP) (NTD3), EC 3.1.3.89
   DCMP + H2O → Deoxycytidine + Phosphate  (cytosol)
   Genes: WP_021508648.1 or yfbR

78. Deoxycytidine deaminase (DCYTD), EC 3.5.4.5
   Deoxycytidine + H+ + H2O → Deoxyuridine + Ammonium  (cytosol)
   Genes: WP_021509287.1

79. Ribonucleoside-diphosphate reductase (CDP) (glutaredoxin) (RNDR3b)
   CDP + Glutaredoxin (reduced) → DCDP + Glutaredoxin (oxidized) + H2O  (cytosol)
   Genes: (grxC and WP_021506471.1 and WP_031279347.1) or (K7H94_RS12285 and WP_021506471.1 and WP_031279347.1) or (K7H94_RS10320 and WP_021506471.1 and WP_031279347.1) or (WP_021506432.1 and WP_021506471.1 and WP_031279347.1)

80. Nucleoside triphosphate pyrophosphorylase (ctp) (NTPP4), EC 3.6.1.8
   CTP + H2O → CMP + H+ + Diphosphate  (cytosol)
   Genes: WP_021507364.1

81. Ribonucleoside triphosphate reductase  CTP (RNTR3), EC 1.17.4.2
   CTP + Reduced thioredoxin → DCTP + H2O + Oxidized thioredoxin  (cytosol)
   Genes: WP_021507682.1

82. Ribonucleoside-triphosphate reductase (CTP) (flavodoxin) (RNTR3c)
   CTP + Flavodoxin (reduced) - obsolete → DCTP + H2O + Flavodoxin (oxidized) - obsolete  (cytosol)
   Genes: (fldB and WP_021507682.1) or (WP_021507682.1 and fldA) or (fldB and WP_021507043.1 and WP_021507682.1 and WP_021507683.1) or (WP_021507043.1 and WP_021507682.1 and WP_021507683.1 and fldA)

83. Ribonucleoside-triphosphate reductase (CTP) (flavodoxin) (RNTR3c2)
   CTP + 2 Flavodoxin reduced + 2 H+ → DCTP + 2 Flavodoxin semi oxidized + H2O  (cytosol)
   Genes: (fldB and WP_021507682.1) or (WP_021507682.1 and fldA) or (fldB and WP_021507043.1 and WP_021507682.1 and WP_021507683.1) or (WP_021507043.1 and WP_021507682.1 and WP_021507683.1 and fldA)

84. Diguanylate cyclase (DGUNC)
   2 GTP → 2 Diphosphate + Cyclic diguanosine monophosphate  (cytosol)
   Genes: ompR or WP_021506601.1 or K7H94_RS03145 or ftsQ or WP_021507558.1 or WP_021508118.1 or K7H94_RS19135 or WP_021509402.1 or WP_021509684.1 or WP_021509851.1 or WP_021509934.1 or glnG or WP_031279726.1 or WP_031280098.1 or WP_031280125.1

85. GTP diphosphohydrolase (GTPH1), EC 3.6.1.5
   GTP + 2 H2O → GMP + 2 H+ + 2 Phosphate  (cytosol)
   Genes: K7H94_RS17920

86. GTP amine hydrolysis (spontaneous) (GTPHs)
   GTP + H+ + H2O → Ammonium + XTP  (cytosol)
   Genes: none (spontaneous)

87. Nucleoside triphosphate pyrophosphorylase (xtp) (NTPP11), EC 3.6.1.66
   H2O + XTP → H+ + Diphosphate + Xanthosine 5'-phosphate  (cytosol)
   Genes: K7H94_RS20735 or WP_021506625.1

88. Linear diguanylate phosphodiesterase (LDGUNPD)
   H2O + 5-Phosphoguanylyl(3->5)guanosine → 2 GMP + H+  (cytosol)

89. Nucleoside-diphosphate kinase (ATP:GDP) (NDPK1), EC 2.7.4.6
   ATP + GDP ⇌ ADP + GTP  (cytosol)
   Genes: ndk or adk

90. Nucleoside-diphosphate kinase (ATP:UDP) (NDPK2), EC 2.7.4.6
   ATP + UDP ⇌ ADP + UTP  (cytosol)
   Genes: ndk or adk

91. Nucleoside triphosphate pyrophosphorylase (utp) (NTPP8), EC 3.6.1.8
   H2O + UTP → H+ + Diphosphate + UMP  (cytosol)
   Genes: K7H94_RS20735 or WP_021507364.1

92. Ribonucleoside triphosphate reductase  UTP (RNTR4), EC 1.17.4.2
   Reduced thioredoxin + UTP → DUTP + H2O + Oxidized thioredoxin  (cytosol)
   Genes: WP_021507682.1

93. Ribonucleoside-triphosphate reductase (UTP) (flavodoxin) (RNTR4c)
   UTP + Flavodoxin (reduced) - obsolete → DUTP + H2O + Flavodoxin (oxidized) - obsolete  (cytosol)
   Genes: (fldB and WP_021507682.1) or (WP_021507682.1 and fldA) or (fldB and WP_021507043.1 and WP_021507682.1 and WP_021507683.1) or (WP_021507043.1 and WP_021507682.1 and WP_021507683.1 and fldA)

94. Ribonucleoside-triphosphate reductase (UTP) (flavodoxin) (RNTR4c2)
   2 Flavodoxin reduced + 2 H+ + UTP → DUTP + 2 Flavodoxin semi oxidized + H2O  (cytosol)
   Genes: (fldB and WP_021507682.1) or (WP_021507682.1 and fldA) or (fldB and WP_021507043.1 and WP_021507682.1 and WP_021507683.1) or (WP_021507043.1 and WP_021507682.1 and WP_021507683.1 and fldA)

95. Nicotinate-nucleotide adenylyltransferase (NNATr), EC 2.7.7.18
   ATP + H+ + Nicotinate D-ribonucleotide ⇌ Deamino-NAD+ + Diphosphate  (cytosol)
   Genes: WP_021508581.1

96. 5'-nucleotidase (XMP) (NTD10pp), EC 3.1.3.5
   H2O + Xanthosine 5'-phosphate → Phosphate + Xanthosine  (periplasm)
   Genes: WP_021508648.1

97. 5'-nucleotidase (IMP) (NTD11pp), EC 3.1.3.5
   H2O + IMP → Inosine + Phosphate  (periplasm)
   Genes: WP_021508648.1

98. 5'-nucleotidase (dIMP) (periplasm) (NTD12pp)
   DIMP + H2O → Deoxyinosine + Phosphate  (periplasm)
   Genes: WP_021508648.1

99. 5'-nucleotidase (dUMP) (NTD1pp), EC 3.1.3.89
   DUMP + H2O → Deoxyuridine + Phosphate  (periplasm)
   Genes: WP_021508648.1

100. 5'-nucleotidase (UMP) (NTD2pp), EC 3.1.3.5
   H2O + UMP → Phosphate + Uridine  (periplasm)
   Genes: WP_021508648.1

101. 5'-nucleotidase (dCMP) (NTD3pp), EC 3.1.3.89
   DCMP + H2O → Deoxycytidine + Phosphate  (periplasm)
   Genes: WP_021508648.1

102. 5'-nucleotidase (CMP) (NTD4), EC 3.1.3.91
   CMP + H2O → Cytidine + Phosphate  (cytosol)
   Genes: WP_021508648.1

103. Cytidine deaminase (CYTD), EC 3.5.4.5
   Cytidine + H+ + H2O → Ammonium + Uridine  (cytosol)
   Genes: WP_021509287.1

104. Cytidine kinase (GTP) (CYTDK2), EC 2.7.1.48
   Cytidine + GTP → CMP + GDP + H+  (cytosol)
   Genes: udk or K7H94_RS01320

105. 5'-nucleotidase (CMP) (NTD4pp), EC 3.1.3.91
   CMP + H2O → Cytidine + Phosphate  (periplasm)
   Genes: WP_021508648.1

106. 5'-nucleotidase (dTMP) (NTD5pp), EC 3.1.3.89
   DTMP + H2O → Phosphate + Thymidine  (periplasm)
   Genes: WP_021508648.1

107. 5'-nucleotidase (dAMP) (NTD6pp), EC 3.1.3.89
   DAMP + H2O → Deoxyadenosine + Phosphate  (periplasm)
   Genes: WP_021508648.1

108. 5'-nucleotidase (AMP) (NTD7), EC 3.1.3.5
   AMP + H2O → Adenosine + Phosphate  (cytosol)
   Genes: WP_021508648.1

109. Adenosine deaminase (ADA), EC 3.5.4.4
   Adenosine + H+ + H2O → Inosine + Ammonium  (cytosol)
   Genes: WP_021506174.1

110. Adenosine kinase (ADNK1), EC 2.7.1.74
   Adenosine + ATP → ADP + AMP + H+  (cytosol)
   Genes: adk

111. 5'-nucleotidase (AMP) (NTD7pp), EC 3.1.3.5
   AMP + H2O → Adenosine + Phosphate  (periplasm)
   Genes: WP_021508648.1

112. 5'-nucleotidase (dGMP) (NTD8pp), EC 3.1.3.89
   DGMP + H2O → Deoxyguanosine + Phosphate  (periplasm)
   Genes: WP_021508648.1

113. 5'-nucleotidase (GMP) (NTD9pp), EC 3.1.3.5
   GMP + H2O → Guanosine + Phosphate  (periplasm)
   Genes: WP_021508648.1

114. Nucleoside-triphosphatase (GTP) (NTP3), EC 3.6.5.6
   GTP + H2O → GDP + H+ + Phosphate  (cytosol)
   Genes: rsgA

115. Nucleoside-triphosphatase (GTP) (periplasm) (NTP3pp), EC 3.6.5.6
   GTP + H2O → GDP + H+ + Phosphate  (periplasm)
   Genes: WP_021507150.1

116. Nucleoside triphosphate pyrophosphorylase (gtp) (NTPP2), EC 3.6.1.8
   GTP + H2O → GMP + H+ + Diphosphate  (cytosol)
   Genes: K7H94_RS20735 or mutT or WP_021507364.1

117. Nucleoside triphosphate pyrophosphorylase (atp) (NTPP6), EC 3.6.1.8
   ATP + H2O → AMP + H+ + Diphosphate  (cytosol)
   Genes: WP_021507364.1

118. Nucleoside triphosphate tripolyhydrolase (NTPTP2)
   GTP + H2O → Guanosine + Inorganic triphosphate  (cytosol)
   Genes: WP_021507497.1

119. Ribonucleoside-diphosphate reductase (ADP) (RNDR1), EC 1.17.4.1
   ADP + Reduced thioredoxin → DADP + H2O + Oxidized thioredoxin  (cytosol)
   Genes: trxA or trxC or (nrdB and WP_021509231.1) or (trxA and nrdB and WP_021509231.1) or (trxC and nrdB and WP_021509231.1)

120. Deoxyadenylate kinase (DADK), EC 2.7.4.3
   ATP + DAMP ⇌ ADP + DADP  (cytosol)
   Genes: adk or K7H94_RS02490

121. Nucleoside-diphosphate kinase (ATP:dADP) (NDPK8), EC 2.7.4.6
   ATP + DADP ⇌ ADP + DATP  (cytosol)
   Genes: ndk or adk

122. DATP amine hydrolysis (spontaneous) (DATPHs)
   DATP + H+ + H2O → DITP + Ammonium  (cytosol)
   Genes: none (spontaneous)

123. Nucleoside triphosphate pyrophosphorylase (ditp) (NTPP10), EC 3.6.1.66
   DITP + H2O → DIMP + H+ + Diphosphate  (cytosol)
   Genes: WP_021506625.1

124. 5'-nucleotidase (dIMP) (NTD12)
   DIMP + H2O → Deoxyinosine + Phosphate  (cytosol)
   Genes: yfbR

125. Nucleoside triphosphate pyrophosphorylase (datp) (NTPP5), EC 3.6.1.19
   DATP + H2O → DAMP + H+ + Diphosphate  (cytosol)
   Genes: WP_021507364.1 or WP_021509966.1

126. 5'-nucleotidase (dAMP) (NTD6), EC 3.1.3.89
   DAMP + H2O → Deoxyadenosine + Phosphate  (cytosol)
   Genes: WP_021508648.1 or yfbR

127. Deoxyadenosine deaminase (DADA), EC 3.5.4.4
   Deoxyadenosine + H+ + H2O → Deoxyinosine + Ammonium  (cytosol)
   Genes: WP_021506174.1

128. Ribonucleoside-diphosphate reductase (ADP) (glutaredoxin) (RNDR1b)
   ADP + Glutaredoxin (reduced) → DADP + Glutaredoxin (oxidized) + H2O  (cytosol)
   Genes: (grxC and WP_021506471.1 and WP_031279347.1) or (K7H94_RS12285 and WP_021506471.1 and WP_031279347.1) or (K7H94_RS10320 and WP_021506471.1 and WP_031279347.1) or (WP_021506432.1 and WP_021506471.1 and WP_031279347.1)

129. Ribonucleoside-diphosphate reductase (GDP) (RNDR2), EC 1.17.4.1
   GDP + Reduced thioredoxin → DGDP + H2O + Oxidized thioredoxin  (cytosol)
   Genes: trxA or trxC or (nrdB and WP_021509231.1) or (trxA and nrdB and WP_021509231.1) or (trxC and nrdB and WP_021509231.1)

130. Deoxyguanylate kinase (dGMP:ATP) (DGK1), EC 2.7.4.8
   ATP + DGMP ⇌ ADP + DGDP  (cytosol)
   Genes: gmk

131. Nucleoside-diphosphate kinase (ATP:dGDP) (NDPK5), EC 2.7.4.6
   ATP + DGDP ⇌ ADP + DGTP  (cytosol)
   Genes: ndk or adk

132. Nucleoside triphosphate pyrophosphorylase (dgtp) (NTPP1), EC 3.6.1.19
   DGTP + H2O → DGMP + H+ + Diphosphate  (cytosol)
   Genes: K7H94_RS20735 or mutT or WP_021507364.1

133. 5'-nucleotidase (dGMP) (NTD8), EC 3.1.3.89
   DGMP + H2O → Deoxyguanosine + Phosphate  (cytosol)
   Genes: WP_021508648.1 or yfbR

134. Nucleoside triphosphate tripolyhydrolase (NTPTP1), EC 3.1.5.1
   DGTP + H2O → Deoxyguanosine + Inorganic triphosphate  (cytosol)
   Genes: WP_021507497.1

135. Ribonucleoside-diphosphate reductase (GDP) (glutaredoxin) (RNDR2b)
   GDP + Glutaredoxin (reduced) → DGDP + Glutaredoxin (oxidized) + H2O  (cytosol)
   Genes: (grxC and WP_021506471.1 and WP_031279347.1) or (K7H94_RS12285 and WP_021506471.1 and WP_031279347.1) or (K7H94_RS10320 and WP_021506471.1 and WP_031279347.1) or (WP_021506432.1 and WP_021506471.1 and WP_031279347.1)

136. Ribonucleoside-diphosphate reductase (UDP) (RNDR4), EC 1.17.4.1
   Reduced thioredoxin + UDP → DUDP + H2O + Oxidized thioredoxin  (cytosol)
   Genes: trxA or trxC or (nrdB and WP_021509231.1) or (trxA and nrdB and WP_021509231.1) or (trxC and nrdB and WP_021509231.1)

137. Ribonucleoside-diphosphate reductase (UDP) (glutaredoxin) (RNDR4b)
   Glutaredoxin (reduced) + UDP → DUDP + Glutaredoxin (oxidized) + H2O  (cytosol)
   Genes: (grxC and WP_021506471.1 and WP_031279347.1) or (K7H94_RS12285 and WP_021506471.1 and WP_031279347.1) or (K7H94_RS10320 and WP_021506471.1 and WP_031279347.1) or (WP_021506432.1 and WP_021506471.1 and WP_031279347.1)

138. Ribonucleoside triphosphate reductase  ATP (RNTR1), EC 1.17.4.2
   ATP + Reduced thioredoxin → DATP + H2O + Oxidized thioredoxin  (cytosol)
   Genes: WP_021507682.1

139. Ribonucleoside-triphosphate reductase (ATP) (flavodoxin) (RNTR1c)
   ATP + Flavodoxin (reduced) - obsolete → DATP + H2O + Flavodoxin (oxidized) - obsolete  (cytosol)
   Genes: (fldB and WP_021507682.1) or (WP_021507682.1 and fldA) or (fldB and WP_021507043.1 and WP_021507682.1 and WP_021507683.1) or (WP_021507043.1 and WP_021507682.1 and WP_021507683.1 and fldA)

140. Ribonucleoside-triphosphate reductase (ATP) (flavodoxin) (RNTR1c2)
   ATP + 2 Flavodoxin reduced + 2 H+ → DATP + 2 Flavodoxin semi oxidized + H2O  (cytosol)
   Genes: (fldB and WP_021507682.1) or (WP_021507682.1 and fldA) or (fldB and WP_021507043.1 and WP_021507682.1 and WP_021507683.1) or (WP_021507043.1 and WP_021507682.1 and WP_021507683.1 and fldA)

141. Ribonucleoside triphosphate reductase  GTP (RNTR2), EC 1.17.4.2
   GTP + Reduced thioredoxin → DGTP + H2O + Oxidized thioredoxin  (cytosol)
   Genes: WP_021507682.1

142. Ribonucleoside-triphosphate reductase (GTP) (flavodoxin) (RNTR2c)
   GTP + Flavodoxin (reduced) - obsolete → DGTP + H2O + Flavodoxin (oxidized) - obsolete  (cytosol)
   Genes: (fldB and WP_021507682.1) or (WP_021507682.1 and fldA) or (fldB and WP_021507043.1 and WP_021507682.1 and WP_021507683.1) or (WP_021507043.1 and WP_021507682.1 and WP_021507683.1 and fldA)

143. Ribonucleoside-triphosphate reductase (GTP) (flavodoxin) (RNTR2c2)
   2 Flavodoxin reduced + GTP + 2 H+ → DGTP + 2 Flavodoxin semi oxidized + H2O  (cytosol)
   Genes: (fldB and WP_021507682.1) or (WP_021507682.1 and fldA) or (fldB and WP_021507043.1 and WP_021507682.1 and WP_021507683.1) or (WP_021507043.1 and WP_021507682.1 and WP_021507683.1 and fldA)